A KEGG organism pathway
Organism: Pseudomonas sp. StFLB209 (Prokaryotes > Bacteria > other Gammaproteobacteria > Pseudomonas)
Genes are placed on KEGG's reference pathway by orthology. The organism may not use every step.

[Reaction sequence 1]
1. Betaine => N,N-Dimethylglycine. Betaine + NADH + H+ + Oxygen <=> N,N-Dimethylglycine + NAD+ + Formaldehyde + H2O (R13016, EC 1.14.13.251). Catalysed by glycine betaine monooxygenase A: PSCI_2144, PSCI_4185, PSCI_4995; glycine betaine monooxygenase B: PSCI_4994, PSCI_2145.
2. N,N-Dimethylglycine => Sarcosine. N,N-Dimethylglycine + 2 Oxidized ferredoxin + H2O <=> Sarcosine + Formaldehyde + 2 Reduced ferredoxin + 2 H+ (R13028, EC 1.5.7.3). Catalysed by N,N-dimethylglycine/sarcosine dehydrogenase: PSCI_2140; N,N-dimethylglycine/sarcosine dehydrogenase ferredoxin subunit: PSCI_2141; N,N-dimethylglycine/sarcosine catabolism electron transfer flavoprotein subunit alpha: PSCI_2142; N,N-dimethylglycine/sarcosine catabolism electron transfer flavoprotein subunit beta: etfB-1 (PSCI_2143).
3. Sarcosine => Glycine. Sarcosine + H2O + Oxygen <=> Glycine + Formaldehyde + Hydrogen peroxide (R00610, EC 1.5.3.1). Catalysed by sarcosine oxidase: solA (PSCI_5387); sarcosine oxidase, subunit alpha: PSCI_1315, PSCI_4796; sarcosine oxidase, subunit beta: soxB1 (PSCI_1317), PSCI_4794; sarcosine oxidase, subunit delta: PSCI_1316, PSCI_4795; sarcosine oxidase, subunit gamma: PSCI_1314, PSCI_4797. Alternatively: Sarcosine + Tetrahydrofolate + Oxygen <=> Glycine + 5,10-Methylenetetrahydrofolate + Hydrogen peroxide (R12967, EC 1.5.3.24). Catalysed by sarcosine oxidase, subunit alpha: PSCI_1315, PSCI_4796; sarcosine oxidase, subunit beta: soxB1, PSCI_4794; sarcosine oxidase, subunit delta: PSCI_1316, PSCI_4795; sarcosine oxidase, subunit gamma: PSCI_1314, PSCI_4797. Alternatively: Sarcosine + 2 Oxidized ferredoxin + H2O <=> Glycine + Formaldehyde + 2 Reduced ferredoxin + 2 H+ (R13029, EC 1.5.7.3). Catalysed by N,N-dimethylglycine/sarcosine dehydrogenase: PSCI_2140; N,N-dimethylglycine/sarcosine dehydrogenase ferredoxin subunit: PSCI_2141; N,N-dimethylglycine/sarcosine catabolism electron transfer flavoprotein subunit alpha: PSCI_2142; N,N-dimethylglycine/sarcosine catabolism electron transfer flavoprotein subunit beta: etfB-1.
4. Glycine <=> L-Serine. 5,10-Methylenetetrahydrofolate + Glycine + H2O <=> Tetrahydrofolate + L-Serine (R00945, EC 2.1.2.1). Catalysed by glycine hydroxymethyltransferase: PSCI_1318, glyA (PSCI_1044), PSCI_4491.
5. L-Serine => Pyruvate. L-Serine <=> Pyruvate + Ammonia (R00220, EC 4.3.1.17, 4.3.1.19). Catalysed by L-serine dehydratase: PSCI_2300, PSCI_0143; threonine dehydratase: PSCI_1970, ilvA1 (PSCI_5560).

[Reaction sequence 2]
1. L-Aspartate => 4-Phospho-L-aspartate. ATP + L-Aspartate <=> ADP + 4-Phospho-L-aspartate (R00480, EC 2.7.2.4). Catalysed by aspartate kinase: PSCI_0156.
2. 4-Phospho-L-aspartate => L-Aspartate 4-semialdehyde. L-Aspartate 4-semialdehyde + Orthophosphate + NADP+ <=> 4-Phospho-L-aspartate + NADPH + H+ (R02291, EC 1.2.1.11). Catalysed by aspartate-semialdehyde dehydrogenase: PSCI_3814.
3. L-Aspartate 4-semialdehyde <=> L-Homoserine. L-Homoserine + NAD+ <=> L-Aspartate 4-semialdehyde + NADH + H+ (R01773, EC 1.1.1.3). Catalysed by homoserine dehydrogenase: PSCI_0093. Alternatively: L-Homoserine + NADP+ <=> L-Aspartate 4-semialdehyde + NADPH + H+ (R01775, EC 1.1.1.3). Catalysed by homoserine dehydrogenase: PSCI_0093.
4. L-Homoserine => O-Phospho-L-homoserine. ATP + L-Homoserine <=> ADP + O-Phospho-L-homoserine (R01771, EC 2.7.1.39). Catalysed by phosphoserine / homoserine phosphotransferase: thrH (PSCI_4841); homoserine kinase type II: PSCI_1640.
5. O-Phospho-L-homoserine => L-Threonine. O-Phospho-L-homoserine + H2O <=> L-Threonine + Orthophosphate (R01466, EC 4.2.3.1). Catalysed by threonine synthase: thrC (PSCI_0092).

[Reaction sequence 3]
1. 3-Phospho-D-glycerate <=> 3-Phosphonooxypyruvate. 3-Phospho-D-glycerate + NAD+ <=> 3-Phosphonooxypyruvate + NADH + H+ (R01513, EC 1.1.1.95). Catalysed by D-3-phosphoglycerate dehydrogenase / 2-oxoglutarate reductase: serA2 (PSCI_1784), PSCI_1964, PSCI_5122, PSCI_4467.
2. 3-Phosphonooxypyruvate <=> O-Phospho-L-serine. O-Phospho-L-serine + 2-Oxoglutarate <=> 3-Phosphonooxypyruvate + L-Glutamate (R04173, EC 2.6.1.52). Catalysed by phosphoserine aminotransferase: serC (PSCI_0347).
3. O-Phospho-L-serine => L-Serine. O-Phospho-L-serine + H2O <=> L-Serine + Orthophosphate (R00582, EC 3.1.3.3). Catalysed by phosphoserine phosphatase: PSCI_2347; phosphoserine / homoserine phosphotransferase: thrH.

[Reaction sequence 4]
1. Choline => Betaine aldehyde. Choline + Acceptor <=> Betaine aldehyde + Reduced acceptor (R01025, EC 1.1.99.1). Catalysed by choline dehydrogenase: betA (PSCI_4406).
2. Betaine aldehyde => Betaine. Betaine aldehyde + NAD+ + H2O <=> Betaine + NADH + 2 H+ (R02565, EC 1.2.1.8). Catalysed by betaine-aldehyde dehydrogenase: PSCI_0445, PSCI_2443, PSCI_4407. Alternatively: Betaine aldehyde + NADP+ + H2O <=> Betaine + NADPH + 2 H+ (R02566, EC 1.2.1.8). Catalysed by betaine-aldehyde dehydrogenase: PSCI_0445, PSCI_2443, PSCI_4407.

[Reaction sequence 5]
1. Glycine + Lipoylprotein <=> [Protein]-S8-aminomethyldihydrolipoyllysine + CO2 (R03425, EC 1.4.4.2). Catalysed by glycine cleavage system P protein (glycine dehydrogenase): PSCI_0691.
2. [Protein]-S8-aminomethyldihydrolipoyllysine + Tetrahydrofolate <=> Dihydrolipoylprotein + 5,10-Methylenetetrahydrofolate + Ammonia (R04125, EC 2.1.2.10). Catalysed by glycine cleavage system T protein (aminomethyltransferase): gcvT (PSCI_1437), PSCI_0692.
3. Dihydrolipoylprotein => Lipoylprotein. Dihydrolipoylprotein + NAD+ <=> Lipoylprotein + NADH + H+ (R03815, EC 1.8.1.4). Catalysed by dihydrolipoyl dehydrogenase: PSCI_3839.
4. From the substrate of step 2: Glycine + Tetrahydrofolate => Ammonia + 5,10-Methylenetetrahydrofolate. Glycine + Tetrahydrofolate + NAD+ <=> 5,10-Methylenetetrahydrofolate + Ammonia + CO2 + NADH + H+ (R01221, EC 1.4.1.27). Catalysed by glycine cleavage system P protein (glycine dehydrogenase): PSCI_0691; dihydrolipoyl dehydrogenase: PSCI_3839; glycine cleavage system T protein (aminomethyltransferase): gcvT, PSCI_0692; glycine cleavage system H protein: PSCI_1436, PSCI_0690.

[Further reactions]
L-Aspartate 4-semialdehyde => L-2,4-Diaminobutanoate. L-Glutamate + L-Aspartate 4-semialdehyde <=> 2-Oxoglutarate + L-2,4-Diaminobutanoate (R06977, EC 2.6.1.76). Catalysed by diaminobutyrate-2-oxoglutarate transaminase: PSCI_2662.
L-Threonine <=> Glycine. L-Threonine <=> Glycine + Acetaldehyde (R00751, EC 4.1.2.48). Catalysed by threonine aldolase: ltaE (PSCI_2094).
Aminoacetone => Methylglyoxal. Aminoacetone + H2O + Oxygen <=> Methylglyoxal + Ammonia + Hydrogen peroxide (R02529, EC 1.4.3.4). Catalysed by monoamine oxidase: PSCI_1320, PSCI_3336.
Glycine <=> L-Allothreonine. L-Allothreonine <=> Glycine + Acetaldehyde (R06171, EC 4.1.2.48). Catalysed by threonine aldolase: ltaE.
L-Threonine => 2-Oxobutanoate. L-Threonine <=> 2-Oxobutanoate + Ammonia (R00996, EC 4.3.1.19). Catalysed by threonine dehydratase: PSCI_1970, ilvA1.
D-Serine <=> Pyruvate. D-Serine <=> Pyruvate + Ammonia (R00221, EC 4.3.1.18). Catalysed by D-serine dehydratase: dsdA (PSCI_3625), PSCI_4492.
L-Serine => Phosphatidylserine. CDP-diacylglycerol + L-Serine <=> CMP + Phosphatidylserine (R01800, EC 2.7.8.8). Catalysed by CDP-diacylglycerol---serine O-phosphatidyltransferase: pssA (PSCI_5472); CDP-diacylglycerol---serine O-phosphatidyltransferase: PSCI_0958.
L-Serine => L-Tryptophan. L-Serine + Indoleglycerol phosphate <=> L-Tryptophan + D-Glyceraldehyde 3-phosphate + H2O (R02722, EC 4.2.1.20). Catalysed by tryptophan synthase alpha chain: trpA (PSCI_1678); tryptophan synthase beta chain: PSCI_1677.
D-Glycerate <=> Hydroxypyruvate. D-Glycerate + NAD+ <=> Hydroxypyruvate + NADH + H+ (R01388, EC 1.1.1.29, 1.1.1.81). Catalysed by glycerate dehydrogenase: PSCI_0907, hprA (PSCI_0789); glyoxylate/hydroxypyruvate/2-ketogluconate reductase: PSCI_0743.
D-Glycerate <=> Hydroxypyruvate. D-Glycerate + NADP+ <=> Hydroxypyruvate + NADPH + H+ (R01392, EC 1.1.1.79, 1.1.1.81). Catalysed by glyoxylate/hydroxypyruvate/2-ketogluconate reductase: PSCI_0743.
D-Glycerate => 2-Phospho-D-glycerate. D-Glycerate + ATP <=> 2-Phospho-D-glycerate + ADP (R08572, EC 2.7.1.165). Catalysed by glycerate 2-kinase: PSCI_5211.
2-Phospho-D-glycerate <=> 3-Phospho-D-glycerate (R01518, EC 5.4.2.12). Catalysed by 2,3-bisphosphoglycerate-independent phosphoglycerate mutase: PSCI_1328.

Name of this pathway: Glycine, serine and threonine metabolism - Pseudomonas sp. StFLB209
KEGG pathway pses00260
Class: Metabolism > Amino acid metabolism

[Modules complete in this genome]
Serine biosynthesis, glycerate-3P => serine (M00020)
Threonine biosynthesis, aspartate => homoserine => threonine (M00018)
Betaine biosynthesis, choline => betaine (M00555)
Glycine cleavage system (M00621)
Betaine degradation, bacteria, betaine => pyruvate (M00975)
